Organism: Triticum aestivum
Source: MapMan bin assignment (PLAZA 5.0)

Genes assigned to this bin (5):
LOC123162336, LOC123127522, LOC123045346, TraesCS6D03G0463900, LOC123137192

MapMan bin: Cellular respiration > oxidative phosphorylation > cytochrome c reductase complex > Rieske iron-sulphur component UCR1
Identifier: 2.4.3.4
Parent bin: Cellular respiration > oxidative phosphorylation > cytochrome c reductase complex
